Hexose metabolism in Oryza sativa Indica Group

Class: Carbohydrate metabolism. Proteins placed by automatic annotation (unreviewed entries).

Member: aldose 1-epimerase (EC 5.1.3.3). Genes: OsI_07776 (A2X6D8), OsI_11823 (A2XHE1), OsI_16154 (A2XU77), OsI_19092 (A2Y261), OsI_32784 (A2Z556)
  alpha-D-glucose = beta-D-glucose [RHEA:10264]
Member: hexokinase (EC 2.7.1.1); glucokinase (EC 2.7.1.2). Genes: OsI_03566 (A2WUL3), OsI_03691 (A2WUX9), OsI_05139 (A2WYX3), OsI_19731 (A2Y401), OsI_20669 (A2Y6M9), OsI_20748 (A2Y6U4), OsI_25263 (A2YJ57), OsI_25838 (A2YKU5), OsI_00720 (B8ADP4), OsI_18744 (B8AYW1)
  D-glucose + ATP = D-glucose 6-phosphate + ADP + H(+) [RHEA:17825]
  a D-hexose + ATP = a D-hexose 6-phosphate + ADP + H(+) [RHEA:22740]
  D-fructose + ATP = D-fructose 6-phosphate + ADP + H(+) [RHEA:16125]
